One subsystem of KBase model GCF_000828715.1, a genome-scale metabolic model of Winogradskyella sp. PG-2: 4 reactions and 4 genes.
The model file names no subsystems; reactions are grouped by the subsystem or pathway that their identifiers have in BiGG, VMH, KEGG or MetaCyc, so a group may be only a fragment of its pathway.

reaction | equation | compartment | EC | gene rule | PMID
succinate dehyrdogenase | FADH2 + Ubiquinone-8 => FAD + H+ + Ubiquinol-8 | cytosol | - | WPG_RS05635 and WPG_RS05630 | -
quinone reductase | NADH + H+ + 2-Demethylmenaquinone 8 => NAD + 2-Demethylmenaquinol 8 | cytosol | 1.6.5.2, 1.6.5.3 | WPG_RS00395 | -
NADH dehydrogenase (menaquinone-8 & 0 protons) | NADH + H+ + Menaquinone 8 => NAD + Menaquinol 8 | cytosol | 1.6.5.3 | WPG_RS00395 | -
cytochrome oxidase bd (menaquinol-8: 2 protons) | 0.5 O2 [cytosol] + 2 H+ [cytosol] + Menaquinol 8 [cytosol] => H2O [cytosol] + 2 H+ [extracellular space] + Menaquinone 8 [cytosol] | several | - | WPG_RS05640 | -

Subsystem: Oxidative Phosphorylation